Tetrahydrobiopterin biosynthesis in Strongyloides venezuelensis

Class: Cofactor biosynthesis. Proteins placed by automatic annotation (unreviewed entries).

Other members. Genes: A0A0K0F6N5
